Vitamin B6 metabolism - Campylobacter devanensis
KEGG pathway cdev00750
Organism: Campylobacter devanensis (Prokaryotes > Bacteria > Campylobacterota > Campylobacter)
Projected from a reference pathway through KEGG orthologs, so not all of it need apply to this organism.
Class: Metabolism > Metabolism of cofactors and vitamins

Pyridoxal phosphate biosynthesis, erythrose-4P => pyridoxal-P (module M00124, partly present)
1) D-Erythrose 4-phosphate <=> 4-Phospho-D-erythronate. Reaction R01825. No gene is listed for this step.
2) 4-Phospho-D-erythronate <=> 2-Oxo-3-hydroxy-4-phosphobutanoate. Reaction R04210. No gene is listed for this step.
3) 2-Oxo-3-hydroxy-4-phosphobutanoate <=> O-Phospho-4-hydroxy-L-threonine. O-Phospho-4-hydroxy-L-threonine + 2-Oxoglutarate <=> 2-Oxo-3-hydroxy-4-phosphobutanoate + L-Glutamate (R05085, EC 2.6.1.52). Catalysed by phosphoserine aminotransferase: serC (CIGN_1260).
4) O-Phospho-4-hydroxy-L-threonine => 2-Amino-3-oxo-4-phosphonooxybutyrate. O-Phospho-4-hydroxy-L-threonine + NAD+ <=> 2-Amino-3-oxo-4-phosphonooxybutyrate + NADH + H+ (R05681, EC 1.1.1.262). Catalysed by 4-hydroxythreonine-4-phosphate dehydrogenase: pdxA (CIGN_0634).
5) 2-Amino-3-oxo-4-phosphonooxybutyrate => 3-Amino-2-oxopropyl phosphate. 2-Amino-3-oxo-4-phosphonooxybutyrate <=> 3-Amino-2-oxopropyl phosphate + CO2 (R07406, EC 1.1.1.262). Catalysed by 4-hydroxythreonine-4-phosphate dehydrogenase: pdxA.
6) 3-Amino-2-oxopropyl phosphate => Pyridoxine phosphate. 3-Amino-2-oxopropyl phosphate + 1-Deoxy-D-xylulose 5-phosphate <=> Pyridoxine phosphate + Orthophosphate + 2 H2O (R05838, EC 2.6.99.2). Catalysed by pyridoxine 5-phosphate synthase: pdxJ (CIGN_0633).
7) Pyridoxine phosphate => Pyridoxal phosphate. Reaction R00278. No gene is listed for this step.

Further reactions
* O-Phospho-4-hydroxy-L-threonine => 4-Hydroxy-L-threonine. O-Phospho-4-hydroxy-L-threonine + H2O <=> 4-Hydroxy-L-threonine + Orthophosphate (R05086, EC 4.2.3.1). Catalysed by threonine synthase: thrC (CIGN_0882).
